AGORA2 Mitsuokella multacida DSM 20544: Purine catabolism
Organism: Mitsuokella multacida DSM 20544
10 reactions and 7 genes.
Reactions are grouped by the subsystem they have in other AGORA2 strains.

1. 5aizc decarboxylase, EC 4.1.1.21
   5-amino-1-(5-phospho-D-ribosyl)imidazole-4-carboxylate + H+ => 5-amino-1-(5-phospho-D-ribosyl)imidazole + CO2  (cytoplasm)
   Genes: 500635.8.peg.1764

2. Adenosine Deaminase, EC 3.5.4.4
   Adenosine + H2O + H+ => Inosine + Ammonium  (cytoplasm)
   Genes: 500635.8.peg.1143

3. Purine-Nucleoside Phosphorylase (Inosine), EC 2.4.2.1, 2.4.2.15
   Inosine + phosphate <=> Hypoxanthine + alpha-D-Ribose 1-phosphate  (cytoplasm)
   Genes: 500635.8.peg.1486

4. Purine-Nucleoside Phosphorylase (Deoxyinosine), EC 2.4.2.1, 2.4.2.4
   Deoxyinosine + phosphate <=> 2-Deoxy-D-ribose 1-phosphate + Hypoxanthine  (cytoplasm)
   Genes: 500635.8.peg.1486

5. Purine-Nucleoside Phosphorylase (Deoxyadenosine), EC 2.4.2.1
   2-deoxyadenosine + phosphate <=> 2-Deoxy-D-ribose 1-phosphate + Adenine  (cytoplasm)
   Genes: 500635.8.peg.1486

6. Purine-Nucleoside Phosphorylase (Deoxyguanosine), EC 2.4.2.1, 2.4.2.4
   Deoxyguanosine + phosphate <=> 2-Deoxy-D-ribose 1-phosphate + Guanine  (cytoplasm)
   Genes: 500635.8.peg.1486

7. Purine-Nucleoside Phosphorylase (Guanosine), EC 2.4.2.1, 2.4.2.15
   Guanosine + phosphate <=> Guanine + alpha-D-Ribose 1-phosphate  (cytoplasm)
   Genes: 500635.8.peg.1486

8. allantoinase, EC 3.5.2.5
   Allantoin + H2O => allantoate + H+  (cytoplasm)
   Genes: 500635.8.peg.174 and 500635.8.peg.175

9. 5-Nucleotidase (IMP), EC 3.1.3.5, 3.1.3.99
   H2O + IMP => Inosine + phosphate  (cytoplasm)
   Genes: 500635.8.peg.621

10. xanthine phosphoribosyltransferase, EC 2.4.2.22, 2.4.2.8
   5-Phospho-alpha-D-ribose 1-diphosphate + Xanthine => Diphosphate + Xanthosine 5-phosphate  (cytoplasm)
   Genes: 500635.8.1068.peg